Sterol biosynthesis in Cajanus cajan

Class: Steroid biosynthesis. Proteins placed by automatic annotation (unreviewed entries).

Member: 24-methylenesterol C-methyltransferase (EC 2.1.1.143). Genes: KK1_019393 (A0A151TCL9)
  24-methylidenelophenol + S-adenosyl-L-methionine = (Z)-24-ethylidenelophenol + S-adenosyl-L-homocysteine + H(+) [RHEA:21044]
Other members. Genes: KK1_015786 (A0A151SZU2), KK1_021564 (A0A151TLQ0)
